Monobactam biosynthesis - Candidatus Thiothrix singaporensis
KEGG pathway this00261
Organism: Candidatus Thiothrix singaporensis (Prokaryotes > Bacteria > other Gammaproteobacteria > Thiothrix)
Derived from the reference map by orthology, which does not show that the pathway is active here.
Class: Metabolism > Biosynthesis of other secondary metabolites

Monobactams are beta-lactam antibiotics containing a monocyclic beta-lactam nucleus, which is structurally different from penicillin and cephalosporin core structures with another fused ring. This diagram shows biosynthesis of nocardicin A, a naturally occurring monobactam, via the pentapeptide formed by condensation of L-4-hydroxyphenylglycine (L-pHPG), L-arginine and L-serine. Other naturally occurring monobactams are also shown but the biosynthetic pathway is not yet fully characterized. Sulfazecin and other 3-aminomonobactamic acid derivatives are derived from serine or threonine, and tabtoxinine-beta-lactam is a phytotoxin. Aztreonam, a synthetic monobactam originally isolated as SQ 26,180 from Chromobacterium violaceum, is the first clinically used monobactam.

Reactions
* L-Aspartate => 4-Phospho-L-aspartate. ATP + L-Aspartate <=> ADP + 4-Phospho-L-aspartate (R00480, EC 2.7.2.4). Catalysed by aspartate kinase: HZT40_09835.
* Sulfate => Adenylyl sulfate. ATP + Sulfate <=> Diphosphate + Adenylyl sulfate (R00529, EC 2.7.7.4). Catalysed by sulfate adenylyltransferase subunit 1: cysN (HZT40_14250); sulfate adenylyltransferase subunit 2: cysD (HZT40_14245); sulfate adenylyltransferase: HZT40_20475, sat (HZT40_21235), HZT40_17415.
* Pyruvate + L-Aspartate 4-semialdehyde => (2S,4S)-4-Hydroxy-2,3,4,5-tetrahydrodipicolinate. L-Aspartate 4-semialdehyde + Pyruvate <=> (2S,4S)-4-Hydroxy-2,3,4,5-tetrahydrodipicolinate + H2O (R10147, EC 4.3.3.7). Catalysed by 4-hydroxy-tetrahydrodipicolinate synthase: HZT40_16935.
* (2S,4S)-4-Hydroxy-2,3,4,5-tetrahydrodipicolinate => 2,3,4,5-Tetrahydrodipicolinate. 2,3,4,5-Tetrahydrodipicolinate + NAD+ + H2O <=> (2S,4S)-4-Hydroxy-2,3,4,5-tetrahydrodipicolinate + NADH + H+ (R04198, EC 1.17.1.8). Catalysed by 4-hydroxy-tetrahydrodipicolinate reductase: dapB (HZT40_06625).
* (2S,4S)-4-Hydroxy-2,3,4,5-tetrahydrodipicolinate => 2,3,4,5-Tetrahydrodipicolinate. 2,3,4,5-Tetrahydrodipicolinate + NADP+ + H2O <=> (2S,4S)-4-Hydroxy-2,3,4,5-tetrahydrodipicolinate + NADPH + H+ (R04199, EC 1.17.1.8). Catalysed by 4-hydroxy-tetrahydrodipicolinate reductase: dapB.
* (S)-4-Hydroxymandelate => 4-Hydroxyphenylglyoxylate. (S)-4-Hydroxymandelate + Oxygen <=> 4-Hydroxyphenylglyoxylate + Hydrogen peroxide (R06633, EC 1.1.3.46). Catalysed by 4-hydroxymandelate oxidase: HZT40_14725.

Other genes on the map
* asd (HZT40_22705): aspartate-semialdehyde dehydrogenase [K00133; EC 1.2.1.11]
* HZT40_16710: aspartate-semialdehyde dehydrogenase [K00133; EC 1.2.1.11]

Compounds on the reference map, across all species
S-Adenosyl-L-methionine; Pyruvate; L-Aspartate; Sulfate; L-Arginine; L-Serine; L-Tyrosine; L-Threonine; Adenylyl sulfate; L-Aspartate 4-semialdehyde; Isonocardicin A; 3-(4-Hydroxyphenyl)pyruvate; Nocardicin E; Nocardicin A; 4-Phospho-L-aspartate; (S)-4-Hydroxymandelate; 4-Hydroxyphenylglyoxylate; 2,3,4,5-Tetrahydrodipicolinate; N-Acetyl-L-2-amino-6-oxopimelate; L-4-Hydroxyphenylglycine; SQ 26180; Nocardicin C; Isonocardicin C; Nocardicin G; (2S,4S)-4-Hydroxy-2,3,4,5-tetrahydrodipicolinate; C20911; C20912; C20913; C20914; C20915; C20916; Tabtoxin; Tabtoxinine-beta-lactam; Isotabtoxin; Tabtoxinine-delta-lactam; N1-Acetyl-tabtoxinine-beta-lactam; Sulfazecin; MM 42842; 3alpha-Hydroxy-3-aminoacylmonobactamic acid

Related pathways
* Alanine, aspartate and glutamate metabolism; Glycine, serine and threonine metabolism; Lysine biosynthesis; Phenylalanine, tyrosine and tryptophan biosynthesis
